Glycine, serine and threonine metabolism - Pantoea phytobeneficialis
KEGG pathway ppho00260
Organism: Pantoea phytobeneficialis (Prokaryotes > Bacteria > Enterobacteria > Pantoea)
Derived from the reference map by orthology, which does not show that the pathway is active here.
Class: Metabolism > Amino acid metabolism

[Threonine biosynthesis, aspartate => homoserine => threonine (module M00018, complete in this genome)]
1) L-Aspartate => 4-Phospho-L-aspartate. ATP + L-Aspartate <=> ADP + 4-Phospho-L-aspartate (R00480, EC 2.7.2.4). Catalysed by aspartate kinase: CTZ24_01295; bifunctional aspartokinase / homoserine dehydrogenase 1: CTZ24_03210; bifunctional aspartokinase / homoserine dehydrogenase 2: metL (CTZ24_19630).
2) 4-Phospho-L-aspartate => L-Aspartate 4-semialdehyde. L-Aspartate 4-semialdehyde + Orthophosphate + NADP+ <=> 4-Phospho-L-aspartate + NADPH + H+ (R02291, EC 1.2.1.11). Catalysed by aspartate-semialdehyde dehydrogenase: asd (CTZ24_01315), asd (CTZ24_24490).
3) L-Aspartate 4-semialdehyde <=> L-Homoserine. L-Homoserine + NAD+ <=> L-Aspartate 4-semialdehyde + NADH + H+ (R01773, EC 1.1.1.3). Catalysed by bifunctional aspartokinase / homoserine dehydrogenase 1: CTZ24_03210; bifunctional aspartokinase / homoserine dehydrogenase 2: metL. Alternatively: L-Homoserine + NADP+ <=> L-Aspartate 4-semialdehyde + NADPH + H+ (R01775, EC 1.1.1.3). Catalysed by bifunctional aspartokinase / homoserine dehydrogenase 1: CTZ24_03210; bifunctional aspartokinase / homoserine dehydrogenase 2: metL.
4) L-Homoserine => O-Phospho-L-homoserine. ATP + L-Homoserine <=> ADP + O-Phospho-L-homoserine (R01771, EC 2.7.1.39). Catalysed by homoserine kinase: CTZ24_03215.
5) O-Phospho-L-homoserine => L-Threonine. O-Phospho-L-homoserine + H2O <=> L-Threonine + Orthophosphate (R01466, EC 4.2.3.1). Catalysed by threonine synthase: CTZ24_03220.

[Serine biosynthesis, glycerate-3P => serine (module M00020, complete in this genome)]
1) 3-Phospho-D-glycerate <=> 3-Phosphonooxypyruvate. 3-Phospho-D-glycerate + NAD+ <=> 3-Phosphonooxypyruvate + NADH + H+ (R01513, EC 1.1.1.95). Catalysed by D-3-phosphoglycerate dehydrogenase / 2-oxoglutarate reductase: CTZ24_03660, CTZ24_12505, CTZ24_20480, CTZ24_21550, CTZ24_25060.
2) 3-Phosphonooxypyruvate <=> O-Phospho-L-serine. O-Phospho-L-serine + 2-Oxoglutarate <=> 3-Phosphonooxypyruvate + L-Glutamate (R04173, EC 2.6.1.52). Catalysed by phosphoserine aminotransferase: CTZ24_06825.
3) O-Phospho-L-serine => L-Serine. O-Phospho-L-serine + H2O <=> L-Serine + Orthophosphate (R00582, EC 3.1.3.3). Catalysed by phosphoserine phosphatase: serB (CTZ24_03085).

[Betaine biosynthesis, choline => betaine (module M00555, complete in this genome)]
1) Choline => Betaine aldehyde. Choline + Acceptor <=> Betaine aldehyde + Reduced acceptor (R01025, EC 1.1.99.1). Catalysed by choline dehydrogenase: betA (CTZ24_09175).
2) Betaine aldehyde => Betaine. Betaine aldehyde + NAD+ + H2O <=> Betaine + NADH + 2 H+ (R02565, EC 1.2.1.8). Catalysed by betaine-aldehyde dehydrogenase: CTZ24_09170. Alternatively: Betaine aldehyde + NADP+ + H2O <=> Betaine + NADPH + 2 H+ (R02566, EC 1.2.1.8). Catalysed by betaine-aldehyde dehydrogenase: CTZ24_09170.

[Glycine cleavage system (module M00621, complete in this genome)]
1) Glycine + Lipoylprotein <=> [Protein]-S8-aminomethyldihydrolipoyllysine + CO2 (R03425, EC 1.4.4.2). Catalysed by glycine cleavage system P protein (glycine dehydrogenase): CTZ24_12565.
2) [Protein]-S8-aminomethyldihydrolipoyllysine + Tetrahydrofolate <=> Dihydrolipoylprotein + 5,10-Methylenetetrahydrofolate + Ammonia (R04125, EC 2.1.2.10). Catalysed by glycine cleavage system T protein (aminomethyltransferase): gcvT (CTZ24_12555).
3) Dihydrolipoylprotein => Lipoylprotein. Dihydrolipoylprotein + NAD+ <=> Lipoylprotein + NADH + H+ (R03815, EC 1.8.1.4). Catalysed by dihydrolipoyl dehydrogenase: lpdA (CTZ24_03615).
4) From the substrate of step 2: Glycine + Tetrahydrofolate => Ammonia + 5,10-Methylenetetrahydrofolate. Glycine + Tetrahydrofolate + NAD+ <=> 5,10-Methylenetetrahydrofolate + Ammonia + CO2 + NADH + H+ (R01221, EC 1.4.1.27). Catalysed by glycine cleavage system P protein (glycine dehydrogenase): CTZ24_12565; dihydrolipoyl dehydrogenase: lpdA; glycine cleavage system T protein (aminomethyltransferase): gcvT; glycine cleavage system H protein: gcvH (CTZ24_12560).

[Further reactions]
- L-Aspartate 4-semialdehyde => L-2,4-Diaminobutanoate. L-Glutamate + L-Aspartate 4-semialdehyde <=> 2-Oxoglutarate + L-2,4-Diaminobutanoate (R06977, EC 2.6.1.76). Catalysed by diaminobutyrate-2-oxoglutarate transaminase: CTZ24_21680.
- Glycine <=> L-Serine. 5,10-Methylenetetrahydrofolate + Glycine + H2O <=> Tetrahydrofolate + L-Serine (R00945, EC 2.1.2.1). Catalysed by glycine hydroxymethyltransferase: CTZ24_13815.
- L-Serine => Pyruvate. L-Serine <=> Pyruvate + Ammonia (R00220, EC 4.3.1.17, 4.3.1.19). Catalysed by L-serine dehydratase: CTZ24_11320; threonine dehydratase: ilvA (CTZ24_19500), CTZ24_23600.
- L-2,4-Diaminobutanoate => 1,3-Diaminopropane. L-2,4-Diaminobutanoate <=> 1,3-Diaminopropane + CO2 (R07650, EC 4.1.1.86). Catalysed by L-2,4-diaminobutyrate decarboxylase: CTZ24_21675.
- L-Threonine <=> Glycine. L-Threonine <=> Glycine + Acetaldehyde (R00751, EC 4.1.2.48). Catalysed by threonine aldolase: CTZ24_06715.
- Glycine <=> L-2-Amino-3-oxobutanoic acid. Acetyl-CoA + Glycine <=> CoA + L-2-Amino-3-oxobutanoic acid (R00371, EC 2.3.1.29). Catalysed by glycine C-acetyltransferase: CTZ24_19800.
- Glycine <=> L-Allothreonine. L-Allothreonine <=> Glycine + Acetaldehyde (R06171, EC 4.1.2.48). Catalysed by threonine aldolase: CTZ24_06715.
- L-Allothreonine => L-2-Amino-3-oxobutanoic acid. L-Allothreonine + NADP+ <=> L-2-Amino-3-oxobutanoic acid + NADPH + H+ (R10851, EC 1.1.1.381). Catalysed by 3-hydroxy acid dehydrogenase / malonic semialdehyde reductase: CTZ24_10290, CTZ24_24710.
- L-Threonine => 2-Oxobutanoate. L-Threonine <=> 2-Oxobutanoate + Ammonia (R00996, EC 4.3.1.19). Catalysed by threonine dehydratase: ilvA, CTZ24_23600.
- L-Threonine => L-2-Amino-3-oxobutanoic acid. L-Threonine + NAD+ <=> L-2-Amino-3-oxobutanoic acid + NADH + H+ (R01465, EC 1.1.1.103). Catalysed by threonine 3-dehydrogenase: CTZ24_19795.
- L-Serine <=> D-Serine (R00589, EC 5.1.1.10). Catalysed by amino-acid racemase: CTZ24_20680.
- L-Serine => Phosphatidylserine. CDP-diacylglycerol + L-Serine <=> CMP + Phosphatidylserine (R01800, EC 2.7.8.8). Catalysed by CDP-diacylglycerol---serine O-phosphatidyltransferase: pssA (CTZ24_13310).
- L-Serine => L-Tryptophan. L-Serine + Indoleglycerol phosphate <=> L-Tryptophan + D-Glyceraldehyde 3-phosphate + H2O (R02722, EC 4.2.1.20). Catalysed by tryptophan synthase alpha chain: CTZ24_10930; tryptophan synthase beta chain: trpB (CTZ24_10925).
- D-Glycerate <=> Hydroxypyruvate. D-Glycerate + NAD+ <=> Hydroxypyruvate + NADH + H+ (R01388, EC 1.1.1.29, 1.1.1.81). Catalysed by glycerate dehydrogenase: CTZ24_20300; glyoxylate/hydroxypyruvate/2-ketogluconate reductase: CTZ24_00210; glyoxylate/hydroxypyruvate reductase: CTZ24_08315, CTZ24_16280.
- D-Glycerate <=> Hydroxypyruvate. D-Glycerate + NADP+ <=> Hydroxypyruvate + NADPH + H+ (R01392, EC 1.1.1.79, 1.1.1.81). Catalysed by glyoxylate/hydroxypyruvate/2-ketogluconate reductase: CTZ24_00210; glyoxylate/hydroxypyruvate reductase: CTZ24_08315, CTZ24_16280.
- D-Glycerate => 2-Phospho-D-glycerate. D-Glycerate + ATP <=> 2-Phospho-D-glycerate + ADP (R08572, EC 2.7.1.165). Catalysed by glycerate 2-kinase: CTZ24_12990; glycerate 2-kinase: CTZ24_24730.
- 2-Phospho-D-glycerate <=> 3-Phospho-D-glycerate (R01518, EC 5.4.2.11). Catalysed by 2,3-bisphosphoglycerate-dependent phosphoglycerate mutase: CTZ24_05950; 2,3-bisphosphoglycerate-dependent phosphoglycerate mutase: CTZ24_03180.

[Modules complete in this genome]
- Serine biosynthesis, glycerate-3P => serine (M00020)
- Threonine biosynthesis, aspartate => homoserine => threonine (M00018)
- Betaine biosynthesis, choline => betaine (M00555)
- Glycine cleavage system (M00621)
